Peptidoglycan biosynthesis - Halothiobacillus neapolitanus
KEGG pathway hna00550
Organism: Halothiobacillus neapolitanus (Prokaryotes > Bacteria > other Gammaproteobacteria > Halothiobacillus)
Genes are placed on KEGG's reference pathway by orthology. The organism may not use every step.
Class: Metabolism > Glycan biosynthesis and metabolism

Reactions:
  UDP-N-acetyl-alpha-D-glucosamine => UDP-N-acetyl-3-(1-carboxyvinyl)-D-glucosamine. Phosphoenolpyruvate + UDP-N-acetyl-alpha-D-glucosamine <=> UDP-N-acetyl-3-(1-carboxyvinyl)-D-glucosamine + Orthophosphate (R00660, EC 2.5.1.7). Catalysed by UDP-N-acetylglucosamine 1-carboxyvinyltransferase: Hneap_0765.
  UDP-N-acetyl-3-(1-carboxyvinyl)-D-glucosamine => UDP-N-acetylmuramate. UDP-N-acetylmuramate + NAD+ <=> UDP-N-acetyl-3-(1-carboxyvinyl)-D-glucosamine + NADH + H+ (R03191, EC 1.3.1.98). Catalysed by UDP-N-acetylmuramate dehydrogenase: Hneap_1055.
  UDP-N-acetylmuramate => UDP-N-acetylmuramoyl-L-alanine. ATP + UDP-N-acetylmuramate + L-Alanine <=> ADP + Orthophosphate + UDP-N-acetylmuramoyl-L-alanine (R03193, EC 6.3.2.8). Catalysed by UDP-N-acetylmuramate--alanine ligase: Hneap_0451.
  UDP-N-acetylmuramoyl-L-alanine => UDP-N-acetylmuramoyl-L-alanyl-D-glutamate. ATP + UDP-N-acetylmuramoyl-L-alanine + D-Glutamate <=> ADP + Orthophosphate + UDP-N-acetylmuramoyl-L-alanyl-D-glutamate (R02783, EC 6.3.2.9). Catalysed by UDP-N-acetylmuramoylalanine--D-glutamate ligase: Hneap_0448.
  UDP-N-acetylmuramoyl-L-alanyl-gamma-D-glutamyl-L-lysine + D-Alanyl-D-alanine => UDPMurNAc(oyl-L-Ala-D-gamma-Glu-L-Lys-D-Ala-D-Ala). ATP + UDP-N-acetylmuramoyl-L-alanyl-gamma-D-glutamyl-L-lysine + D-Alanyl-D-alanine <=> ADP + Orthophosphate + UDPMurNAc(oyl-L-Ala-D-gamma-Glu-L-Lys-D-Ala-D-Ala) (R04573, EC 6.3.2.10). Catalysed by UDP-N-acetylmuramoyl-tripeptide--D-alanyl-D-alanine ligase: Hneap_0446.
  UDPMurNAc(oyl-L-Ala-D-gamma-Glu-L-Lys-D-Ala-D-Ala) + di-trans,poly-cis-Undecaprenyl phosphate => MurAc(oyl-L-Ala-D-gamma-Glu-L-Lys-D-Ala-D-Ala)-diphospho-undecaprenol. UDPMurNAc(oyl-L-Ala-D-gamma-Glu-L-Lys-D-Ala-D-Ala) + di-trans,poly-cis-Undecaprenyl phosphate <=> UMP + MurAc(oyl-L-Ala-D-gamma-Glu-L-Lys-D-Ala-D-Ala)-diphospho-undecaprenol (R05629, EC 2.7.8.13). Catalysed by phospho-N-acetylmuramoyl-pentapeptide-transferase: Hneap_0447.
  MurAc(oyl-L-Ala-D-gamma-Glu-L-Lys-D-Ala-D-Ala)-diphospho-undecaprenol => Undecaprenyl-diphospho-N-acetylmuramoyl-(N-acetylglucosamine)-L-alanyl-gamma-D-glutamyl-L-lysyl-D-alanyl-D-alanine. MurAc(oyl-L-Ala-D-gamma-Glu-L-Lys-D-Ala-D-Ala)-diphospho-undecaprenol + UDP-N-acetyl-alpha-D-glucosamine <=> Undecaprenyl-diphospho-N-acetylmuramoyl-(N-acetylglucosamine)-L-alanyl-gamma-D-glutamyl-L-lysyl-D-alanyl-D-alanine + UDP (R05662, EC 2.4.1.227). Catalysed by UDP-N-acetylglucosamine--N-acetylmuramyl-(pentapeptide) pyrophosphoryl-undecaprenol N-acetylglucosamine transferase: Hneap_0450.
  UDP-N-acetylmuramoyl-L-alanyl-D-glutamate => UDP-N-acetylmuramoyl-L-alanyl-gamma-D-glutamyl-meso-2,6-diaminopimelate. ATP + UDP-N-acetylmuramoyl-L-alanyl-D-glutamate + meso-2,6-Diaminoheptanedioate <=> ADP + Orthophosphate + UDP-N-acetylmuramoyl-L-alanyl-gamma-D-glutamyl-meso-2,6-diaminopimelate (R02788, EC 6.3.2.13). Catalysed by UDP-N-acetylmuramoyl-L-alanyl-D-glutamate--2,6-diaminopimelate ligase: Hneap_0445.
  UDP-N-acetylmuramoyl-L-alanyl-gamma-D-glutamyl-meso-2,6-diaminopimelate + D-Alanyl-D-alanine => UDP-N-acetylmuramoyl-L-alanyl-D-glutamyl-6-carboxy-L-lysyl-D-alanyl-D-alanine. ATP + UDP-N-acetylmuramoyl-L-alanyl-gamma-D-glutamyl-meso-2,6-diaminopimelate + D-Alanyl-D-alanine <=> ADP + Orthophosphate + UDP-N-acetylmuramoyl-L-alanyl-D-glutamyl-6-carboxy-L-lysyl-D-alanyl-D-alanine (R04617, EC 6.3.2.10). Catalysed by UDP-N-acetylmuramoyl-tripeptide--D-alanyl-D-alanine ligase: Hneap_0446.
  UDP-N-acetylmuramoyl-L-alanyl-D-glutamyl-6-carboxy-L-lysyl-D-alanyl-D-alanine + di-trans,poly-cis-Undecaprenyl phosphate => Undecaprenyl-diphospho-N-acetylmuramoyl-L-alanyl-D-glutamyl-meso-2,6-diaminopimeloyl-D-alanyl-D-alanine. UDP-N-acetylmuramoyl-L-alanyl-D-glutamyl-6-carboxy-L-lysyl-D-alanyl-D-alanine + di-trans,poly-cis-Undecaprenyl phosphate <=> UMP + Undecaprenyl-diphospho-N-acetylmuramoyl-L-alanyl-D-glutamyl-meso-2,6-diaminopimeloyl-D-alanyl-D-alanine (R05630, EC 2.7.8.13). Catalysed by phospho-N-acetylmuramoyl-pentapeptide-transferase: Hneap_0447.
  Undecaprenyl-diphospho-N-acetylmuramoyl-L-alanyl-D-glutamyl-meso-2,6-diaminopimeloyl-D-alanyl-D-alanine => Undecaprenyl-diphospho-N-acetylmuramoyl-(N-acetylglucosamine)-L-alanyl-D-glutamyl-meso-2,6-diaminopimeloyl-D-alanyl-D-alanine. Undecaprenyl-diphospho-N-acetylmuramoyl-L-alanyl-D-glutamyl-meso-2,6-diaminopimeloyl-D-alanyl-D-alanine + UDP-N-acetyl-alpha-D-glucosamine <=> Undecaprenyl-diphospho-N-acetylmuramoyl-(N-acetylglucosamine)-L-alanyl-D-glutamyl-meso-2,6-diaminopimeloyl-D-alanyl-D-alanine + UDP (R05032, EC 2.4.1.227). Catalysed by UDP-N-acetylglucosamine--N-acetylmuramyl-(pentapeptide) pyrophosphoryl-undecaprenol N-acetylglucosamine transferase: Hneap_0450.
  UDP-N-acetyl-3-(1-carboxyvinyl)-D-glucosamine => UDP-N-acetylmuramate. UDP-N-acetylmuramate + NADP+ <=> UDP-N-acetyl-3-(1-carboxyvinyl)-D-glucosamine + NADPH + H+ (R03192, EC 1.3.1.98). Catalysed by UDP-N-acetylmuramate dehydrogenase: Hneap_1055.
  D-Alanine <=> D-Alanyl-D-alanine. ATP + 2 D-Alanine <=> ADP + Orthophosphate + D-Alanyl-D-alanine (R01150, EC 6.3.2.4). Catalysed by D-alanine-D-alanine ligase: Hneap_0452.
  trans,trans-Farnesyl diphosphate => di-trans,poly-cis-Undecaprenyl diphosphate. trans,trans-Farnesyl diphosphate + 8 Isopentenyl diphosphate <=> di-trans,poly-cis-Undecaprenyl diphosphate + 8 Diphosphate (R06447, EC 2.5.1.31). Catalysed by undecaprenyl diphosphate synthase: Hneap_1450.
  di-trans,poly-cis-Undecaprenyl diphosphate => di-trans,poly-cis-Undecaprenyl phosphate. di-trans,poly-cis-Undecaprenyl diphosphate + H2O <=> di-trans,poly-cis-Undecaprenyl phosphate + Orthophosphate (R05627, EC 3.6.1.27). Catalysed by undecaprenyl-diphosphatase: Hneap_1864; undecaprenyl-diphosphatase: Hneap_0139.

Other genes on the map:
  Hneap_0231: monofunctional biosynthetic peptidoglycan transglycosylase [K03814; EC 2.4.99.28]
  Hneap_1936: penicillin-binding protein, 1A family [K05366; EC 2.4.99.28, 3.4.16.4]
  Hneap_0650: penicillin-binding protein 1B [K05365; EC 2.4.99.28, 3.4.16.4]
  Hneap_1271: penicillin-binding protein 2 [K05515; EC 3.4.16.4]
  Hneap_0444: Peptidoglycan glycosyltransferase [K03587; EC 3.4.16.4]
  Hneap_1267: Beta-lactamase [K07258; EC 3.4.16.4]
  Hneap_0401: D-alanyl-D-alanine carboxypeptidase/D-alanyl-D-alanine-endopeptidase [K07259; EC 3.4.16.4, 3.4.21.-]
